Urea cycle in Pelagivirga sediminicola

Class: Nitrogen metabolism. Proteins placed by automatic annotation (unreviewed entries).

Sub-pathway: L-ornithine and urea from L-arginine
Step 1 of 1: arginase (EC 3.5.3.1). Genes: rocF (DC366_00275, A0A2T7GAM5)
  L-arginine + H2O = urea + L-ornithine [RHEA:20569]
